Teichoic acid biosynthesis - Shewanella spartinae
KEGG pathway sspa00552
Organism: Shewanella spartinae (Prokaryotes > Bacteria > other Gammaproteobacteria > Shewanella)
The steps and any description are KEGG's general ones. This genome's genes are matched to them by orthology.
Class: Metabolism > Glycan biosynthesis and metabolism

Reactions:
* di-trans,poly-cis-Undecaprenyl diphosphate => di-trans,poly-cis-Undecaprenyl phosphate. di-trans,poly-cis-Undecaprenyl diphosphate + H2O <=> di-trans,poly-cis-Undecaprenyl phosphate + Orthophosphate (R05627, EC 3.6.1.27). Catalysed by undecaprenyl-diphosphatase: K0I31_05030; undecaprenyl-diphosphatase: K0I31_17415.
* UDP-N-acetyl-alpha-D-glucosamine => UDP-2-acetamido-4-dehydro-2,6-dideoxyglucose. UDP-N-acetyl-alpha-D-glucosamine <=> UDP-2-acetamido-4-dehydro-2,6-dideoxyglucose + H2O (R10266, EC 4.2.1.135). Catalysed by UDP-N-acetylglucosamine 4,6-dehydratase: K0I31_07210.
